Organism: Anaerobacterium chartisolvens. Proteins placed by automatic annotation (unreviewed entries).

Other members. Genes: efp (DFR58_13717, A0A369AJN2)

Pathway: polypeptide chain elongation (protein biosynthesis) in Anaerobacterium chartisolvens.
